One subsystem of EMBL GEMs Asaccharospora irregularis DSM 2635, a genome-scale metabolic model of Asaccharospora irregularis DSM 2635: 3 reactions and 2 genes.
The model file names no subsystems; reactions are grouped by the subsystem or pathway that their identifiers have in BiGG, VMH, KEGG or MetaCyc, so a group may be only a fragment of its pathway.

reaction | equation | compartment | EC | gene rule | PMID
L-alanine dehydrogenase | L-Alanine + H2O + Nicotinamide adenine dinucleotide → H+ + Nicotinamide adenine dinucleotide - reduced + Ammonium + Pyruvate | cytosol | 1.4.1.1 | WP_073127807.1 | -
Pyridoxal-5-phosphate synthase | Glyceraldehyde 3-phosphate + L-Glutamine + Alpha-D-Ribose 5-phosphate → L-Glutamate + H+ + 3 H2O + Phosphate + Pyridoxal 5'-phosphate | cytosol | - | - | -
Ornithine transacetylase | N2-Acetyl-L-ornithine + L-Glutamate ⇌ N-Acetyl-L-glutamate + Ornithine | cytosol | 2.3.1.35 | WP_073125540.1 | -

Subsystem: Amino Acid Metabolism